Valine, leucine and isoleucine degradation in Nocardia crassostreae NBRC 100342
Subsystem of EMBL GEMs Nocardia crassostreae NBRC 100342, a genome-scale metabolic model of Nocardia crassostreae NBRC 100342. It holds 4 reactions and 3 genes.
The model file names no subsystems; reactions are grouped by the subsystem or pathway that their identifiers have in BiGG, VMH, KEGG or MetaCyc, so a group may be only a fragment of its pathway.

1. 3-hydroxyacyl-CoA dehydratase (3-hydroxyisobutyryl-CoA) (mitochondria) (ECOAH12), EC 4.2.1.17
   H2O + 2-Methylprop-2-enoyl-CoA -> (S)-3-Hydroxyisobutyryl-CoA  (cytosol)

2. 2 Methylprop 2 enoyl CoA  2 Methylbut 2 enoyl CoA (ECOAH9ir), EC 4.2.1.17
   H2O + Trans-2-Methylbut-2-enoyl-CoA <-> (S)-3-Hydroxy-2-methylbutyryl-CoA  (cytosol)
   Genes: WP_067531536.1 or WP_067544805.1

3. 3 hydroxyacyl CoA dehydrogenase  2 Methylacetoacetyl CoA (HACD9), EC 1.1.1.35
   NAD+ + (S)-3-Hydroxy-2-methylbutyryl-CoA <-> H+ + NADH + 2-Methyl-3-acetoacetyl-CoA  (cytosol)

4. 2-Methylacetyl-CoA thiolase (MACCOAT), EC 2.3.1.9
   CoA + 2-Methyl-3-acetoacetyl-CoA -> Acetyl-CoA + Propanoyl-CoA  (cytosol)
   Genes: WP_067532946.1

Genes: WP_067531536.1, WP_067544805.1, WP_067532946.1